Organism: Escherichia coli O157:H7. Proteins placed by automatic annotation (unreviewed entries).

Sub-pathway: L-glutamate from L-proline
Step 2 of 2: L-glutamate gamma-semialdehyde dehydrogenase (EC 1.2.1.88); proline dehydrogenase (EC 1.5.5.2). Genes: putA (ECs_1260, A0A0H3JCN9)
  L-glutamate 5-semialdehyde + NAD(+) + H2O = L-glutamate + NADH + 2 H(+) [RHEA:30235]
  L-proline + a quinone = (S)-1-pyrroline-5-carboxylate + a quinol + H(+) [RHEA:23784]

Pathway: L-proline degradation into L-glutamate (amino-acid degradation) in Escherichia coli O157:H7.
